One subsystem of 16bestgem Desmarestia herbacea MALE, a genome-scale metabolic model of Desmarestia herbacea: 3 reactions and 14 genes.

- acetyl-CoA + a [carboxyl-carrier protein dimer]-N6-carboxybiotinyl-L-lysine → malonyl-CoA + a [biotin carboxyl-carrier-protein dimer]-N6-biotinyl-L-lysine in the cytosol. RXN0-5055, encoded by (D_herbacea_M_contig208_5417_1) or (D_herbacea_M_contig426_10704_1) or (D_herbacea_M_contig1088_787_1) or (D_herbacea_M_contig154_3084_1) or (D_herbacea_M_contig125_1746_1) or (D_herbacea_M_contig62_13525_1) or (D_herbacea_M_contig255_6842_1) or (D_herbacea_M_contig85_15370_1) or (D_herbacea_M_contig426_10704_1 and D_herbacea_M_contig255_6842_1) or (D_herbacea_M_contig143_2576_1) or (D_herbacea_M_contig114_1225_1) or (D_herbacea_M_contig19_4468_1) or (D_herbacea_M_contig34_8975_1).
- malonyl-CoA + a soluble [acyl-carrier protein] → coenzyme A + a malonyl-[acp] in the cytosol. malonyl-ACP:[acyl-carrier-protein] transferase, encoded by D_herbacea_M_contig232_6314_1.
- H+ + acetyl-CoA + a malonyl-[acp] → an acetoacetyl-[acp] + coenzyme A + CO2 in the cytosol. beta-ketoacyl-ACP synthase (2), encoded by D_herbacea_M_contig328_8776_1.

Subsystem: fatty acid biosynthesis initiation I